# External stimuli response > symbiont > symbiosis signalling pathway > CCaMK-IPD3 kinase complex

Organism: Phyllostachys edulis
Source: MapMan bin assignment (PLAZA 5.0)

External stimuli response > symbiont > symbiosis signalling pathway > CCaMK-IPD3 kinase complex > component CCaMK (1):
PH02Gene02400

External stimuli response > symbiont > symbiosis signalling pathway > CCaMK-IPD3 kinase complex > component IPD3/CYCLOPS (2):
- PH02Gene23220
- PH02Gene29031

Identifier: 26.10.1.5
Parent bin: External stimuli response > symbiont > symbiosis signalling pathway
Child terms with annotated genes: External stimuli response > symbiont > symbiosis signalling pathway > CCaMK-IPD3 kinase complex > component CCaMK (1); External stimuli response > symbiont > symbiosis signalling pathway > CCaMK-IPD3 kinase complex > component IPD3/CYCLOPS (2)
